10093 (GEMsforTrophicLevels): Exchange/demand reactions (part 1 of 2)
Organism: Mus pahari
1648 reactions.

1. Transport of Myo-Inositol 1-Phosphate, Proton Symport (MI1Pt)
   H+ [extracellular] + inositol-1-phosphate [extracellular] <=> H+ [cytosol] + inositol-1-phosphate [cytosol]
   Evidence: PMID 8145081

Boundary reactions, extracellular, both ways: benzo[a]pyrene; naphthalene; aflatoxin B1; trichloroethene; bromobenzene; 7,12-dimethylbenz[a]anthracene; 4-(n-nitrosomethylamino)-1-(3-pyridyl)-1-butanone; 1-nitronaphthalene; 1,1-dichloroethylene; 1,2-dibromoethane; TAG-extraction; chylomicron; SMCFA-blood-pool; propanoate; butyrate; valeric acid; hexanoic acid; heptylic acid; octanoic acid; nonanoic acid; decanoic acid; undecylic acid; NEFA blood pool in; glucose; linoleate; linolenate; phytanic acid; histidine; isoleucine; leucine; lysine; methionine; phenylalanine; threonine; tryptophan; valine; H2O; O2; VLDL; HDL; LDL; chylomicron remnant; VLDL remnant; HDL remnant; LDL remnant; NEFA blood pool out; CO2; alanine; asparagine; glutamine; tyrosine; cysteine; arginine; glycine; proline; serine; aspartate; glutamate; Pi; NH3; sulfate; urate; Fe2+; Na+; HCO3-; H+; zinc; K+; Ca2+; choline; ethanolamine; glycerol; acetate; ornithine; sulfite; phospholipids extracellular pool; methylimidazoleacetic acid; 4-aminobutyrate; dopamine; noradrenaline; 5-hydroxy-L-tryptophan; adrenaline; Fe3+; D-aspartate; D-alanine; ethanol; 5-formyl-THF; PNP; lactose; H2S; 1-methylnicotinamide; thiamin-P; thiamin-PPP; heme; dihydroneopterin; biotin; biocytin; heparan sulfate proteoglycan; keratan sulfate I; keratan sulfate I, degradation product 1; keratan sulfate II (core 2-linked); keratan sulfate II (core 4-linked); chondroitin sulfate A (GalNAc4S-GlcA) proteoglycan; chondroitin sulfate B - dermatan sulfate (IdoA2S-GalNAc4S) proteoglycan; chondroitin sulfate C (GalNAc6S-GlcA) proteoglycan; chondroitin sulfate D (GlcNAc6S-GlcA2S) proteoglycan; chondroitin sulfate E (GalNAc4,6diS-GlcA) proteoglycan; hyaluronate; hyaluronan biosynthesis, precursor 1; de-Fuc form of PA6; PA6; n2m2nmasn; sialyl-Tn antigen; disialyl-T antigen; estradiol-17beta 3-glucuronide; LPL; sarcosine; acetoacetate; pyruvate; (R)-3-hydroxybutanoate; L-lactate; D-lactate; mannose; xylitol; fructose; galactose; ADP-ribose; nicotinate; riboflavin; pyridoxine; pantothenate; folate; retinol; iodide; nitrite; chloride; alpha-tocopherol; alpha-tocotrienol; gamma-tocopherol; gamma-tocotrienol; ITP; dITP; hemoglobin; ascorbate; thiamin; hydrogen-cyanide; homoserine; lepidimoide; leukotriene F4; malonate.

Boundary reactions, extracellular, both ways: oxalate; chitin-component; lipoic acid; glucosamine; selenate; 2-acetyl-1-alkyl-sn-glycero-3-phosphocholine; 1-organyl-2-lyso-sn-glycero-3-phosphocholine; citrulline; apoC-lys; D-xylose; glycophosphatidylinositol-(GPI)-anchored-protein-precursor; 10-formyl-THF; 10-formyl-THF-glu(5); 10-formyl-THF-glu(6); 10-formyl-THF-glu(7); fatty acid pool; 13-cis-retinoyl-glucuronide; 24R,25-dihyoxyvitamin D2; (24R)-24,25-dihydroxycalciol; 4-nitrocatechol; 25-hydroxyvitamin D2; calcidiol; 2-hydroxybutyrate; 2-methylcitrate; 3,4-dihydroxyphenylethyleneglycol; L-dopa; cGMP; L-3-amino-isobutanoate; D-3-amino-isobutanoate; 4-hydroxy-debrisoquine; 4-hydroxyphenylacetate; isocaproic-aldehyde; 4-hydroxy-tolbutamide; 4-nitrophenyl-sulfate; 4-pyridoxate; 5-alpha-dihydrotestosterone; 5alpha-dihydrotestosterone-glucuronide; 5alpha-dihydrotestosterone-sulfate; pentaglutamyl-folate(DHF); 5-hydroxy-omeprazole; 5-methyl-THF; pentaglutamyl-folate(THF); hexaglutamyl-folate(DHF); 6beta-hydroxytestosterone; hexaglutamyl-folate(THF); heptaglutamyl-folate(DHF); heptaglutamyl-folate(THF); L-arabitol; acetaldehyde; acetone; type III A glycolipid; type IIIAb; N-acetylglucosamine; acetylcholine; sialyl(1,3)-sialyl(2,6)-galactosylgloboside; sialyl(2,3)-sialyl(2,6)-galactosylgloboside; 3,8-LD1; disialylgalactosylgloboside; VI3NeuAc-nLc6Cer; adenine; adenosine; ADP; ADP-ribose-2-phosphate; etiocholan-3alpha-ol-17-one 3-glucuronide; 1-alkyl-2-lysoglycerol-3-phosphocholine; AKG; beta-alanine; aldosterone; AMP; androsterone; androsterone-glucuronide; antipyrine; alpha-pinene-oxide; (+)-alpha-pinene; 20alpha-hydroxy-4-pregnen-3-one; aquacob(III)alamin; L-arabinose; bilirubin-bisglucuronoside; bilirubin-monoglucuronoside; bilirubin; cAMP; beta-carotene; (-)-trans-carveol; calcitroic acid; cys-gly; cholate; glycocholate; taurocholate; glycochenodeoxycholate; taurochenodeoxycholate; cholesterol; citrate; CMP; CO; coumarin; creatine; cytosine; L-carnitine; cortisol; corticosterone; cytidine; deoxycytidine; deoxyadenosine; 5-deoxyadenosine; debrisoquin; deoxyguanosine; dehydroascorbic acid; dehydroepiandrosterone sulfate; dihydrofolate; digalactosylceramidesulfate; deoxyinosine; edaravone; 2,6-dimethylheptanoyl-carnitine; dopamine-3-O-sulfate; deoxyribose; deoxyuridine; aflatoxin B1-exo-8,9-epoxide; ebastine; hydroxylated-ebastine; estradiol-17beta; 16-glucuronide-estriol; estrone-glucuronide; estrone 3-sulfate; formate; III3Fuc-nLc6Cer; glycolipid; fucacgalfucgalacglcgalgluside heparan sulfate; IV3NeuAc,III3Fuc-nLc4Cer; IV3Neu5Ac,III4Fuc-Lc4Cer; fucfuc132galacglcgal14acglcgalgluside heparan sulfate; fucfucfucgalacglc13galacglcgal14acglcgalgluside heparan sulfate; fucfucfucgalacglcgal14acglcgalgluside heparan sulfate; lacto-N-fucopentaosyl-III-ceramide; fucgalfucgalacglcgalgluside heparan sulfate; fucosyl-galactosylgloboside; 6-deoxy-L-galactose; gal-glcnac-gal-globoside; galfuc12gal14acglcgalgluside heparan sulfate; galfucgalacglcgal14acglcgalgluside heparan sulfate; galgalfucfucgalacglcgalacglcgal14acglcgalgluside heparan sulfate; galgalgalthcrm heparan sulfate; globoside; GD1beta; (5-L-glutamyl)-L-amino acid; GD1c; GDP; betaine; glycerate; GMP; GP1c.

Boundary reactions, extracellular, both ways: GP1calpha; GQ1b; GQ1balpha; guanosine; GT1a; GSSG; GSH; GTP; guanine; H2O2; 4-hydroxy-17beta-estradiol; umbelliferone; 6-hydroxypaclitaxel; hypoxanthine; IDP; IMP; inositol; inosine; cystine; leukotriene A4; leukotriene B4; leukotriene C4; LTD4; leukotriene E4; limonene; maltose; maltotriose; methanol; L-metanephrine; 3-mercaptolactate-cysteine-disulfide; methylglyoxal; NAD+; NADP+; nicotinamide; nifedipine; hydroxy-nifedipine; NO; norepinephrine sulfate; O2-; 9-O-acetylated-GD3; 9-O-acetylated-GT3; hydroxide; omeprazole; (1R,2S)-naphthalene 1,2-oxide; [protein]-L-lysine; perillyl alcohol; phenylacetylglutamine; phylloquinone; progesterone; D-proline; prostaglandin D2; prostaglandin E1; prostaglandin E2; prostaglandin F2alpha; pyridoxamine; pyridoxal; ribitol; retinoate; retinoyl-glucuronide; ribose; D-serine; (S)-3-sulfolactate; sphingosylphosphorylcholine; sphinganine-1-phosphate; sphingosine-1-phosphate; serotonin; starch structure 1; starch structure 2; succinate; sucrose; D-tagatose; taurine; paclitaxel; thiocyanate; THF; thymine; thymidine; thyroxine; tolbutamide; trehalose; triiodothyronine; 3,5,3-triiodothyronine-4-sulfate; testosterone; testosterone glucuronide; testosterone sulfate; thiosulfate; thromboxane A2; tyramine-O-sulfate; UDP; UMP; uracil; urea; uridine; UTP; vitamin D2; vitamin D3; 12-hydroxydodecanoic acid; 14-hydroxytetradecanoic acid; 16-hydroxyhexadecanoic acid; 19-hydroxytestosterone; galactosylglycerol; maltodecaose; phenylacetylglycine; XTP; itaconate; estriol; etiocholanolone; D-ornithine; D-arginine; ADP-glucose; ADP-mannose; D-ribulose; creatinine; glucose-1,6-bisphosphate; hyodeoxycholate; glycodeoxycholate; L-iduronic acid; 4-nitrophenyl-phosphate; 5-L-gamma-glutamyl; agmatine; D-glucitol; G00022; G00032; G00086; N-acetyl-D-mannosamine; orotate; pyridoxal-phosphate; spermine dialdehyde; xanthurenate; homovanillate; G00040; G00079; G00082; G00083; V3(NeuAc)2-Gb5Cer; n5m2masn; coproporphyrin I; coproporphyrin III; gpi_sig; dgpi_prot heparan sulfate; dem2emgacpail_prot heparan sulfate; glcnac-alpha-1,4-core 2; 3-deoxy-D-glycero-D-galacto-2-nonulosonic acid; eumelanin; core 5; core 7; core 8; mem2emgacpail_prot heparan sulfate; 4-hydroxyretinoic acid; m3gacpail_prot heparan sulfate.

Boundary reactions, extracellular, both ways: spermine; dolichol; glycogen; albumin; 1-Acyl Phosphoglycerol; Fatty Acid 9-Cis-Retinol; adrenic acid; eicosanoate; arachidonate; ATP; Beta-Tocopherol; DPA; ceramide-1P pool; DHA; 1,2-diacylglycerol-LD-TAG pool; (4Z,7Z,10Z,13Z,16Z)-DPA; dihomo-gamma-linolenate; omega-3-arachidonic acid; elaidate; Ley Glycolipid; Leb Glycolipid; (S)-Glycerate; glycogenin G4G7; Glycogen, Structure 4 (Glycogenin-1,6-{2[1,4-Glc], [1,4-Glc]}); Glycogen, Structure 5 (Glycogenin-2[1,4-Glc]); palmitate; palmitolate; cerotic acid; histamine; margaric acid; lignocerate; (6Z,9Z)-octadecadienoic acid; gamma-linolenate; 2-lysolecithin pool; 1-acylglycerol-3P pool; nervonic acid; stearate; oleate; PC-LD pool; PE-LD pool; PG-CL pool; Phytanate; PS-LD pool; pentadecylic acid; retinyl-ester; 9-cis-retinol; 11-cis-retinol; stearidonic acid; TAG-VLDL pool; (6Z,9Z,12Z,15Z,18Z,21Z)-THA; (9Z,12Z,15Z,18Z,21Z)-TPA; (6Z,9Z,12Z,15Z,18Z)-TPA; (9Z,12Z,15Z,18Z)-TTA; EPA; myristic acid; cis-vaccenic acid; Cholesterol Ester; cholesterol-ester pool; cholest-5-ene-3beta,7alpha,24(S)-triol; cholest-5-ene-3beta,7alpha,25-triol; cholest-5-ene-3beta,7alpha,27-triol; 4-aminobutanal; 6-[(1S,2R)-1,2-dihydroxy-3-triphosphooxypropyl]-7,8-dihydropterin; CTP; dGMP; dGTP; glycerone; DHAP; dTMP; dTTP; FAD; formaldehyde; glucose-1-phosphate; isomaltose; 3-keto-beta-D-galactose; lactose-6-phosphate; 3-ketolactose; gamma-glutamyl-beta-cyanoalanine; uroporphyrinogen I; coproporphyrinogen I; gamma-glutamyl-3-aminopropiononitrile; GM2; GM1; PRPP; UDP-glucose; prostaglandin H2; prostaglandin I2; CDP; dTDP; L-3-cyanoalanine; antichymotrypsin; antitrypsin; apoA1; fibrinogen; haptoglobin; plasminogen; prothrombin; [apotransferin]; chitobiose; Chenodeoxycholate; taurolithocholate; glycolithocholate; tauroursodeoxycholate; glycoursodeoxycholate; sulfochenodeoxycholate; Gm4-Pool; glutathionyl-leukotriene C4; S-glutathionyl-2-4-dinitrobenzene; S-glutathionyl-ethacrynic acid; lithocholate; ursodeoxycholate; sulfoglycolithocholate; sulfotaurolithocholate; reverse triiodthyronine; prostaglandin A1; prostaglandin A2; prostaglandin B1; prostaglandin B2; prostaglandin C1; prostaglandin C2; prostaglandin D1; prostaglandin D3; prostaglandin E3; prostaglandin F1alpha; prostaglandin F2beta; prostaglandin G2; malonyl-CoA; eicosanoyl-CoA; CoA; 3-oxodocosanoyl-CoA; spermine monoaldehyde; spermidine monoaldehyde 2; spermidine dialdehyde; hypothiocyanite; spermidine monoaldehyde 1; maltopentaose; beta-casomorphin; beta-casomorphin (1-6); neocasomorphin; neocasomorphin (1-5); apelin-13; apelin-(1-12); maltoheptaose; maltononaose; Cyanosulfurous Acid Anion; Cyanate; 2,3-cyclic-UMP; 3-UMP; kinetensin; kinetensin 1-7.

Boundary reactions, extracellular, both ways: kinetensin 1-8; neuromedin N; neuromedin N(1-4); kinetensin 1-3; kinetensin 4-8; N-acetyl-seryl-aspartyl-lysyl-proline; N-acetyl-seryl-aspartate; lysyl-proline; hypochlorite; nitryl-chloride; gamma-CEHC-glucuronide; gamma-carboxyethyl-hydroxychroman; UDP-galactose; ceramide pool; D-galactosyl-N-acylsphingosine; alloxan; CDP-ethanolamine; 1,2-Diacyl-Sn-Glycerol (Didodecanoyl, N-C12:0); alpha-CEHC-glucuronide; 3-carboxy-alpha-chromanol; hepoxilin A3; 3-Hydroxy Butyryl Carnitine; 3-Hydroxydodecanoylcarnitine; 3-Hydroxydecanoylcarnitine; 3-Hydroxyhexadecenoylcarnitine; 3-Hydroxyhexadecanoylcarnitine; 3-Hydroxy-Isovaleryl Carnitine; 3-Hydroxyoctadecadienoylcarnitine; 3-Hydroxyoctadecanoyl Carnitine; 3-Hydroxy-Octadecenoyl Carnitine; 3-Hydroxy-Tetradecanoyl Carnitine; 3-Hydroxy Tetradecenoyl-7-Carnitine; 3-Hydroxy Trans7,10-Hexadecadienoyl Carnitine; 3-Hydroxy Trans5,8Tetradecadienoyl Carnitine; Decenoyl Carnitine; Decanoyl Carnitine; Sebacoyl Carnitine; Dodecanedioyl Carnitine; Hexadecanedioic Acid Mono-L-Carnitine Ester; Malonyl Carnitine; O-butanoylcarnitine; Succinyl Carnitine; Tiglyl Carnitine; Glutaryl Carnitine; Hexanoyl Carnitine; Adipoyl Carnitine; Octenoyl Carnitine; L-octanoylcarnitine; Suberyl Carnitine; Dodecenoyl Carnitine; Lauroyl Carnitine; Decadienoyl Carnitine; cis-erucic acid; behenic acid; Docosanedioicacid; Isovaleryl Carnitine; Tetradecadienoyl Carnitine; Tetradecenoyl Carnitine; trans-4-hydroxy-L-proline; cobamide-coenzyme; D-alanyl-D-alanine; Beta-Glucans; carnosine; 3alpha,12alpha-dihydroxy-5beta-cholanate; Beta Glucan-Glycocholate Complex; Beta Glucan-Taurocholic Acid Complex; Beta Glucan-Taurodeoxycholic Acid Complex; Glycyl-Glycine; Glycylsarcosine; Gums; Guar Gum-Deoxyxholic Acid Complex; Guar Gum-Glycocholate Complex; Guar Gum-Taurocholic Acid Complex; Leucyl-Glycine; Leucylleucine; Pectin; Pectin-Deoxycholic Acid Complex; Pectin-Glycocholate Complex; Pectin-Taurocholic Acid Complex; Psyllium; Psillium-Glycocholic Acid Complex; Psyllium-Taurocholic Acid Complex; Psyllium-Taurodeoxycholic Acid Complex; S-Sulfo-L-Cysteine; taurodeoxycholate; cysteamine; dephospho-CoA; FMN; hypotaurine; phosphopantetheine; pantetheine; ubiquinone; ubiquinol; 4-hydroxyphenylpyruvate; 3-methyl-2-oxobutyrate; 2-oxo-3-methylvalerate; 4-methyl-2-oxopentanoate; 5-methylthioadenosine; 5-oxoproline; SAH; AICAR; anthranilate; N-carbamoyl-L-aspartate; 2-phospho-D-glycerate; 5-hydroxyindoleacetate; 3-ureidopropionate; phosphocholine; L-cystathionine; dCMP; dimethylglycine; ethanolamine-phosphate; sn-glycerol-3-PC; glyceraldehyde; guanidinoacetate; homocysteine; isocitrate; 4-hydroxy-2-quinolinecarboxylic acid; L-2-aminoadipate; kynurenine; PEP; quinolinate; xanthosine-5-phosphate; xanthosine; 3-phospho-D-glycerate; 3-hydroxyanthranilate; UDP-glucuronate; 3-hydroxy-L-kynurenine; nicotinate ribonucleotide; orotidine-5-phosphate; sn-glycerol-3-phosphate; argininosuccinate; O-acetylcarnitine; O-propanoylcarnitine; (6Z,9Z)-octadecadienoylcarnitine; octadecenoylcarnitine(5); stearoylcarnitine; L-palmitoylcarnitine; palmitoleoyl-carnitine; 3-Methyl-Thio-Propionate; 8,9-EET; 12(S)-HPETE; 15(S)-HPETE; 15-Keto-Prostaglandin F2A; 21-hydroxypregnenolone; 2-oxoadipate; 4-hydroxyphenyllactate; 3-hydroxyisobutyrate; hydracrylate; 3-(3-Hydroxy-Phenyl)Propionate Hydroxy Derivative Glucuronide; 3-Methylhistidine.

Boundary reactions, extracellular, both ways: 3-ureidoisobutyrate; 4-acetamidobutanoate; gamma-butyrobetaine; dihydrothymine; 5,6-Dihydrouracil; 5(S)-HPETE; provitamin D3; Acetyl-Glycine; Acetyl-L-Lysine; N-acetylornithine; Acetyl-Threonine; Adipic Acid; 2-Hydroxyadipic Acid; SAM; 19-Hydroxyandrost-4-Ene-3,17-Dione; O-Arachidonoyl Ethanolamine; biliverdin; (S)-2-aminobutanoate; N-acetylmethionine; 13(S)-HPODE; 5(S)-HETE; prostaglandin J2; lipoxin A4; lipoxin B4; anandamide; 5,6-EET; 11,12-EET; 14,15-EET; 9(10)-EpOME; 12(13)-EpOME; 6-oxo-prostaglandin F1alpha; 5beta-cholestane-3alpha,7alpha,12alpha,24s,25-pentol; 8-Dehydrocholesterol; N-acetyl-L-alanine; N-acetyl-L-asparagine; beta-hydroxy-beta-methylbutyrate; 3-O-methyldopa; 6-trans-LTB4; 15(S)-HETrE; 15-deoxy-PGD2; androsterone sulfate; 5,12,20-TriHETE; 15(S)-HEPE; leukotriene B5; 14,15-DiHETE; cortisone; C12:0-Ethanolamide, Didecanoyl Ethanolamide; Dihomo-Gamma-Linolenoyl Ethanolamide; Docosahexaenoyl Ethanolamide; Docosatetraenoyl Ethanolamide (22:4, Delta 7, 10, 13, 16); Dodecanedioic Acid; (9E)-octadecenoylcarnitine; N-formimino-L-glutamate; methylmalonate; Heptadecanoyl Thanolamide (C17:0); Hexadecenoyl Ethanolamide, C16:1-Ethanolamide (Delta 9); Hexadecanediocacid; homogentisate; homocarnosine; Homocitrulline; hexanoyl-CoA; 20-COOH-LTB4; 20-OH-LTB4; Linoleoyl Ethanolamide; linoleic-carnitine; L-pipecolate; 1-Arachidonoyl Glycerol; 1-Linoleoylglycerol; 1-Oleoylglycerol; 1-Palmitoylglycerol; 1-Stearoylglycerol; (R)-mevalonate; inositol-1-phosphate; N-acetyl-L-aspartate; N-(omega)-hydroxyarginine; Oleoyl Ethanolamide; 1-Arachidonoylglycerophosphoinositol; 1-Palmitoylglycerophosphoinositol; 1-Stearoylglycerophosphoinositol; 2-Linoleoylglycerophosphocholine; 2-Oleoylglycerophosphocholine; 2-Palmitoylglycerophosphocholine; 2-Stearoylglycerophosphocholine; 1-Arachidonoyl-Glycero-3-Phosphocholine; 1-Docosahexaenoylglycerophosphocholine; 1-Eicosadienoylglycerophosphocholine (Delta 11,14); 1-Eicosatrienoylglycerophosphocholine (Delta 11, 14, 17); 1-Heptadecanoylglycerophosphocholine; 1-Linoleoylglycerophosphocholine (Delta 9,12); 1-Myristoylglycerophosphocholine; 1-Pentadecanoylglycerophosphocholine, Sn1-Lpc (15:0); 1-Octadeca-Trienoylglycerophosphocholine, Sn1-Lpc (18:3, Delta 9, 12, 15); 1-Octadeca-Trienoylglycerophosphocholine, Sn1-Lpc (18:3, Delta 6, 9, 12); 1-Nonadecanoylglycerophosphocholine, Sn1-Lpc (19:0); 1-Eicosenoylglycerophosphocholine (Delta 11) ,Sn1-Lpc (20:1); 1-Dihomo-Linolenoylglycerophosphocholine (20:3, Delta 8, 11, 14), Lysopc A C20:3; 1-Eicosatetraenoylglycerophosphocholine (Delta 8, 11, 14, 17), Sn1-Lpc (20:4); 1-Eicosapentenoylglycerophosphocholine (Delta 5, 8, 11, 14, 17), Sn1-Lpc (20:5); 1-Docosatetraenoylglycerophosphocholine (Delta 7, 10, 13, 16), Sn1-Lpc (22:4); 1-Docosapentenoylglycerophosphocholine (Delta 7, 10, 13, 16, 19), Sn1-Lpc (22:5)-W3; 1-Docosapentenoylglycerophosphocholine (Delta 4, 7, 10, 13, 16), Sn1-Lpc (22:5)-W6; 1-Docosahexenoylglycerophosphocholine (Delta 4, 7, 10, 13, 16, 19), Sn1-Lpc (22:6); 1-Lignocericylglycerophosphocholine (24:0), Lysopc A C24; Lysopc A C26:1 (Delta 5); Lysopc A C28:0; Lysopc A C28:1 (Delta 5); 1-Oleoylglycerophosphocholine (Delta 9); 1-Palmitoylglycerophosphocholine; 1-Palmitoleoylglycerophosphocholine (Delta 9); 1-Stearoylglycerophosphocholine; L-hydroxylysine; 1-Didecanoylglycerophosphoethanolamine (C12:0 Pe); 1-Tridecanoylglycerophosphoethanolamine (C13:0 Pe); 1-Myristoylglycerophosphoethanolamine (C14:0 Pe); 1-Pentadecanoylglycerophosphoethanolamine (C15:0 Pe); 1-Hexadecenoylglycerophosphoethanolamine (C16:1 Pe, Delta 9); 1-Heptadecanoylglycerophosphoethanolamine (C17:0 Pe); 1-Eicosatrienoylglycerophosphoethanolamine (Delta 11, 14, 17), Lpe (20:3); 1-Docosatetraenoyglycerophosphoethanolamine (22:4, Delta 7, 10, 13, 16); 1-Docosahexenoylglyceroethanolamine (Delta 4, 7, 10, 13, 16, 19), Lpe (22:6); 2-Linoleoylglycerophosphoethanolamine; 1-Arachidonoyl-Sn-Glycero-3-Phosphoethanolamine; 1-Dihomo-Linolenoylglycerophosphoethanolamine (20:3, Delta 8, 11, 14); 1-Linoleoylglycerophosphoethanolamine (Delta 9,12); Pentadecanoyl Thanolamide (C15:0); 1-Oleoylglycerophosphoethanolamine (Delta 9); 1-Palmitoylglycerophosphoethanolamine; 1-Stearoylglycerophosphoethanolamine; Palmitoylethanolamide; saccharopine; Sebacicacid; Sm (D18:0/24:1), Sphingomyelin; Sm (D18:1/14:0), Sphingomyelin; Sm (D18:1/15:0), Sphingomyelin; Sm (D18:1/16:0), Sphingomyelin; Sm (D18:1/16:1), Sphingomyelin; Sm (D18:1/17:0), Sphingomyelin; Sm (D18:1/18:0), Sphingomyelin; Sm (D18:1/18:1), Sphingomyelin; Sm (D18:1/20:0), Sphingomyelin; Sm (D18:1/20:1), Sphingomyelin; Sm (D18:1/21:0), Sphingomyelin; Sm (D18:1/22:0), Sphingomyelin; Sm (D18:1/22:1), Sphingomyelin; Sm (D18:1/23:0), Sphingomyelin; Sm (D18:0/24:0), Sphingomyelin; Sm (D18:0/25:0), Sphingomyelin; Stearoyl Ethanolamide; Suberic Acid; Cia-5,8, Tetradecadienoic Acid.

Boundary reactions, extracellular, both ways: C14:0-Ethanolamide, Tetradecanoyl Ethanolamide; threonate; N6,N6,N6-trimethyl-L-lysine; Tridecanoyl Thanolamide (C13:0); tetradecenoylcarnitine(5); thromboxane B2; urocanate; 10-HETE; 1-Vaccenoyl-Cholesterol, Cholesterol-Ester (18:1, Delta 11); 1-Linoleoyl-Cholesterol, Cholesterol-Ester (18:2, Delta 9, 12); 1-Gamma-Linolenoyl-Cholesterol, Cholesterol-Ester (18:3, Delta 6, 9, 12); Cholesteryl Arachidonate, Cholesterol-Ester (20:4, Delta 5,8,11,14); 1-Timnodnoyl-Cholesterol, Cholesterol-Ester (20:5, Delta 5,8,11,14,17); Cholesteryl Docosahexanoate, Cholesterol-Ester (22:6, Delta 4,7,10,13,16,19); Acetyl Isoleucine (Chemspider Id: 9964364); N-Acetylleucine; Acetylhomoserine; Phenylacetylglycine_phacgly; 3-(3-Hydroxy-Phenyl)Propionate; 3-methoxytyramine; 5-aminolevulinate; D-Arabitol; N-acetyl-L-glutamate; allantoin; cis-gondoic acid; (8Z,11Z,14Z)-Eicosatrienoic Acid; lauric acid; Glycerol 2-Phosphate; glycolate; L-cysteate; OAA; phenylacetate; Phenyllactate; 3-phosphoserine; (9E)-tetradecenoic acid; 3-Hydroxycinnamic Acid; 3-Hydroxyphenylpropionic Acid (3-Hppa); hippurate; benzoate; P-Cresol; P-Cresol Sulfate; Indoxyl Sulfate; normetanephrine; 16alpha-hydroxyestrone; retinal; maltotetraose; L-Prolinylglycine; dihydrobiopterin; tetrahydrobiopterin; Alanyl-Arginyl-Cysteine; Alanyl-Arginyl-Glycine; Alanyl-Asparaginyl-Leucine; Alanyl-Glycyl-Lysine; Alanyl-Histidyl-Alanine; Alanyl-Lysine-Threonine; Arginyl-Alanyl-Alanine; Arginyl-Alanine-Phenylalanine; Arginyl-Alanyl-Threonine; Arginyl-Arginine; Arginyl-Arginyl-Lysine; Arginyl-Arginyl-Metheonine; Arginyl-Cystinyl-Glycine; Arginyl-Cystinyl-Serine; Arginyl-Glutamyl-Glutamate; Arginyl-Glutamyl-Proline; Arginyl-Glycyl-Glycine; Arginyl-Histidyl-Threonine; Arginyl-Leucyl-Phenylalanine; Arginyl-Lysyl-Aspartate; Arginyl-Phenylalanine-Arginine; Arginyl-Prolyl-Methionine; Arginyl-Prolyl-Threonine; Arginyl-Seryl-Serine; Argtyrval; Arginyl-Valyl-Cysteine; Arginyl-Valyl-Tryptophan; Asparaginyl-Asparaginyl-Arginine; Asparaginyl-Cysteinyl-Cysteine; Asparaginyl-Methionyl-Proline; Asparaginyl-Phenylalanyl-Aspartate; Asparaginyl-Phenylalanyl-Cysteine; Asparaginyl-Tyrosyl-Glycine; Asparaginyl-Tyrosyl-Phenylalanine; Asparaginyl-Tyrosyl-Threonine; Asparaginyl-Alanyl-Arginine; Aspartyl-Asparaginyl-Glutamate; Aspartyl-Glutamate; Aspartyl-Glutamyl-Proline; Aspartyl-Glutamyl-Tryptophan; Aspartyl-Histidyl-Cysteine; Aspartyl-Histidyl-Proline; Aspartyl-Lysyl-Glutamate; Aspartyl-Lysyl-Histidine; Aspartyl-Methionyl-Aspartate; Aspartyl-Prolyl-Lysine; Aspartyl-Valyl-Asparagine; Cystyl-Asparaginyl-Methionine; Cystyl-Aspartyl-Phenylalanine; Cystyl-Cysteine; Cystyl-Glutaminyl-Methionine; Cystyl-Glutamyl-Histidine; Cystyl-Glutamyl-Tryptophan; Cystyl-Leucyl-Threonine; Cystyl-Seryl-Methionine; Cystyl-Tyrosyl-Asparagine; Glutaminyl-Asparaginyl-Glutamine; Glutaminyl-Histidyl-Histidine; Glutaminyl-Histidyl-Lysine; Glutaminyl-Lysyl-Lysine; Glutaminyl-Lysyl-Tryptophan; Glutaminyl-Prolyl-Glutamate; Glutaminyl-Tryptophanyl-Glutamate; Glutaminyl-Tyrosyl-Leucine; Glutaminyl-Arginyl-Leucine; Glutaminyl-Asparaginyl-Leucine; Glutamyl-Glutamate; Glutamyl-Isoleucyl-Lysine; Glutamyl-Leucine; Glutamyl-Methionine; Glutamyl-Methioninyl-Histidine; Glutamyl-Threonine; Glutamyl-Threonyl-Lysine; Glutamyl-Tryptophanyl-Alanine; Glycyl-Histidyl-Asparagine; Glycyl-Histidyl-Lysine; Glycyl-Lysyl-Cysteine; Glycyl-Lysyl-Phenylalanine; Glycyl-Tyrosyl-Lysine; Glycyl-Valyl-Histidine; Histidyl-Arginyl-Cysteine; Histidyl-Arginyl-Serine; Histidyl-Aspartate; Histidyl-Cystyl-Cysteine; Histidyl-Glutaminyl-Alanine; Histidyl-Glutamate; Histidyl-Glutamyl-Glutamine; Histidyl-Lysyl-Lysine; Histidyl-Histidyl-Lysine; Histidyl-Lysyl-Alanine; Histidyl-Lysyl-Glutamate; Histidyl-Lysyl-Isoleucine; Histidyl-Lysyl-Threonine; Histidyl-Lysyl-Valine; Histidyl-Methionine; Histidyl-Methionyl-Glutamine; Histidyl-Phenylalanyl-Arginine; Histidyl-Prolyl-Lysine; Histidyl-Tryptophanyl-Histidine; Isoleucyl-Arginyl-Isoleucine; Isoleucyl-Asparaginyl-Histidine.